EMBL GEMs Bacillus oceanisediminis 2691: Transport
Organism: Bacillus oceanisediminis 2691
110 reactions and 117 genes.
The model file names no subsystems; reactions are grouped by the subsystem or pathway that their identifiers have in BiGG, VMH, KEGG or MetaCyc, so a group may be only a fragment of its pathway.

1. 2  hydroxymethyl phenol transport inout via proton symport (2HXMPt6)
   H+ [extracellular space] + 2 Hydroxymethyl phenol [extracellular space] <=> H+ [cytosol] + 2 Hydroxymethyl phenol [cytosol]

2. 2 Phosphoglycolate transport inout via proton symport (2PGLYCt6)
   H+ [extracellular space] + 2-Phosphoglycolate [extracellular space] <=> 2-Phosphoglycolate [cytosol] + H+ [cytosol]

3. 3  AMP transport inout via proton symport (3AMPt6)
   3'-AMP [extracellular space] + H+ [extracellular space] <=> H+ [cytosol] + 3'-AMP [cytosol]

4. 3  CMP transport in via proton symport (3CMPt6)
   3'-cmp [extracellular space] + H+ [extracellular space] <=> H+ [cytosol] + 3'-cmp [cytosol]

5. Guanosine 3  phsophate transport inout via proton symport (3GMPt6)
   3'-GMP [extracellular space] + H+ [extracellular space] <=> H+ [cytosol] + 3'-GMP [cytosol]

6. 3  UMP transport in via proton symport (3UMPt6)
   3'-UMP [extracellular space] + H+ [extracellular space] <=> H+ [cytosol] + 3'-UMP [cytosol]

7. L arabinitol transport via passive diffusion (ABTt_1)
   L Arabinitol [extracellular space] <=> L Arabinitol [cytosol]

8. N-Acetyl-D-glucosamine transport via PEP:Pyr PTS (ACGApts)
   Phosphoenolpyruvate [cytosol] + N-Acetyl-D-glucosamine [extracellular space] => N-Acetyl-D-glucosamine 6-phosphate [cytosol] + Pyruvate [cytosol]
   Genes: WP_009331019.1 and WP_009331020.1 and WP_009334327.1

9. Agmatine/putrescine antiporter (periplasm) (AGMPTRCtpp)
   Putrescine [cytosol] + Agmatine [periplasm] <=> Agmatine [cytosol] + Putrescine [periplasm]
   Genes: WP_019379959.1

10. L-arabinose transport via ABC system (ARBabc), EC 3.6.3.17
   ATP [cytosol] + H2O [cytosol] + L-Arabinose [extracellular space] => ADP [cytosol] + L-Arabinose [cytosol] + H+ [cytosol] + Phosphate [cytosol]

11. L-arabinose transport via proton symport (ARBt2r)
   L-Arabinose [extracellular space] + H+ [extracellular space] <=> L-Arabinose [cytosol] + H+ [cytosol]
   Genes: WP_019382178.1

12. Arbutin transport via PEPPyr PTS (ARBTpts)
   Phosphoenolpyruvate [cytosol] + Arbutin [extracellular space] => Arbutin 6-phosphate [cytosol] + Pyruvate [cytosol]

13. Beta Alanine transport in via proton symport (BALAt2r)
   Beta-Alanine [extracellular space] + H+ [extracellular space] => Beta-Alanine [cytosol] + H+ [cytosol]
   Genes: WP_019379959.1

14. R R  butanediol transport (BTDt_RR)
   R R 2 3 Butanediol [cytosol] <=> R R 2 3 Butanediol [extracellular space]

15. Cadmium transport out via ABC system (CD2abc1), EC 3.6.3.46
   ATP [cytosol] + Cadmium [cytosol] + H2O [cytosol] => ADP [cytosol] + H+ [cytosol] + Phosphate [cytosol] + Cadmium [extracellular space]
   Genes: WP_019382406.1 or WP_082919362.1

16. Choline transport via ABC system (CHLabc)
   ATP [cytosol] + H2O [cytosol] + Choline [extracellular space] => ADP [cytosol] + Choline [cytosol] + H+ [cytosol] + Phosphate [cytosol]
   Genes: WP_019382020.1 and WP_019382021.1

17. Citrate transport in via Ni complex (CITt12)
   Citrate [extracellular space] + H+ [extracellular space] + Nickel [extracellular space] => Citrate [cytosol] + H+ [cytosol] + Nickel [cytosol]

18. Cobalt transport via ABC system (COabc)
   ATP [cytosol] + H2O [cytosol] + Co2+ [extracellular space] => ADP [cytosol] + Co2+ [cytosol] + H+ [cytosol] + Phosphate [cytosol]
   Genes: WP_009336611.1 and WP_019382784.1 and WP_019382785.1

19. L-carnitine transport via ABC system (CRNabc)
   ATP [cytosol] + H2O [cytosol] + L-Carnitine [extracellular space] => ADP [cytosol] + L-Carnitine [cytosol] + H+ [cytosol] + Phosphate [cytosol]
   Genes: WP_019382020.1 and WP_019382021.1

20. Cytosine transport in via proton symport (CSNt2)
   Cytosine [extracellular space] + H+ [extracellular space] => Cytosine [cytosol] + H+ [cytosol]
   Genes: WP_019380708.1

21. Copper export via ATPase (Cut1), EC 3.6.3.4
   ATP [cytosol] + Cu2+ [cytosol] + H2O [cytosol] => ADP [cytosol] + H+ [cytosol] + Phosphate [cytosol] + Cu2+ [extracellular space]
   Genes: WP_019379543.1 or WP_019379689.1 or WP_019380883.1 or WP_019380957.1

22. Cytidine transport in via proton symport (CYTDt2)
   Cytidine [extracellular space] + H+ [extracellular space] => Cytidine [cytosol] + H+ [cytosol]
   Genes: WP_009331096.1

23. D-alanine transport via proton symport (DALAt2r)
   D-Alanine [extracellular space] + H+ [extracellular space] <=> D-Alanine [cytosol] + H+ [cytosol]
   Genes: WP_009334666.1 or WP_009335008.1 or WP_019379959.1 or WP_019380045.1 or WP_019383523.1

24. Dextrin transport in via proton symport (DEXTRINt2)
   H+ [extracellular space] + Dextrin [extracellular space] => H+ [cytosol] + Dextrin [cytosol]

25. Dihydroxyacetone transport via facilitated diffusion (DHAt)
   Dihydroxyacetone [extracellular space] <=> Dihydroxyacetone [cytosol]

26. Dipeptide transport via ABC system  cgly (DIPEPabc15)
   ATP [cytosol] + H2O [cytosol] + Cys-Gly [extracellular space] => ADP [cytosol] + Cys-Gly [cytosol] + H+ [cytosol] + Phosphate [cytosol]
   Genes: WP_009336361.1 and WP_009336363.1 and WP_019381216.1 and WP_019381217.1

27. D-serine transport via proton symport (DSERt2)
   H+ [extracellular space] + D-Serine [extracellular space] <=> H+ [cytosol] + D-Serine [cytosol]
   Genes: WP_019379959.1 or WP_019380045.1 or WP_019383523.1

28. Ethanolamine transport inout via proton symport (ETHAt6)
   Ethanolamine [extracellular space] + H+ [extracellular space] => Ethanolamine [cytosol] + H+ [cytosol]
   Genes: WP_019383123.1

29. Iron (II) transport via ABC system (FE2abc)
   ATP [cytosol] + H2O [cytosol] + Fe2+ [extracellular space] => ADP [cytosol] + Fe2+ [cytosol] + H+ [cytosol] + Phosphate [cytosol]
   Genes: WP_009333113.1 or WP_019380981.1 or (WP_019380980.1 and WP_019380982.1)

30. Iron  III  dicitrate transport via ABC system (FEDCabc)
   ATP [cytosol] + H2O [cytosol] + 2 Citrate [extracellular space] + Fe3+ [extracellular space] => ADP [cytosol] + 2 Citrate [cytosol] + Fe3+ [cytosol] + H+ [cytosol] + Phosphate [cytosol]
   Genes: WP_019383266.1 and WP_019383267.1 and WP_019383269.1

31. Folate transport via proton simport (FOLt)
   H+ [extracellular space] + Folate [extracellular space] <=> H+ [cytosol] + Folate [cytosol]

32. D-fructose transport via PEP:Pyr PTS (FRUpts)
   Phosphoenolpyruvate [cytosol] + D-Fructose [extracellular space] => D-Fructose 1-phosphate [cytosol] + Pyruvate [cytosol]
   Genes: WP_019380463.1 or (WP_009331019.1 and WP_009331020.1 and WP_019380463.1)

33. Fumarate reversible transport via symport (FUMt2r)
   Fumarate [extracellular space] + H+ [extracellular space] <=> Fumarate [cytosol] + H+ [cytosol]
   Genes: WP_009335063.1

34. D galactose transport in via proton symport (GALt2)
   D-Galactose [extracellular space] + H+ [extracellular space] => D-Galactose [cytosol] + H+ [cytosol]
   Genes: WP_019382178.1

35. Galactitol transport via PEP:Pyr PTS (GALTpts)
   Phosphoenolpyruvate [cytosol] + Galactitol [extracellular space] => Galactitol 1-phosphate [cytosol] + Pyruvate [cytosol]

36. D-galacturonate transport via proton symport, reversible (GALURt2r)
   D-Galacturonate [extracellular space] + H+ [extracellular space] <=> D-Galacturonate [cytosol] + H+ [cytosol]
   Genes: WP_019381314.1 or WP_019383156.1

37. D gluconate transport via proton symport (GLCNt2ir)
   H+ [extracellular space] + D Gluconate [extracellular space] => H+ [cytosol] + D Gluconate [cytosol]
   Genes: WP_019380510.1

38. D-gluconate transport via proton symport, reversible (GLCNt2r)
   D-Gluconate [extracellular space] + H+ [extracellular space] <=> D-Gluconate [cytosol] + H+ [cytosol]
   Genes: WP_009334416.1

39. D-glucose transport via PEP:Pyr PTS (GLCpts)
   Phosphoenolpyruvate [cytosol] + D-Glucose [extracellular space] => D-Glucose 6-phosphate [cytosol] + Pyruvate [cytosol]
   Genes: (WP_009331138.1 and WP_019379710.1) or (WP_009331019.1 and WP_009331020.1 and WP_019382400.1) or (WP_009331138.1 and WP_019379710.1 and WP_019380067.1)

40. D-glucuronate transport via proton symport, reversible (GLCURt2r)
   D-Glucuronate [extracellular space] + H+ [extracellular space] <=> D-Glucuronate [cytosol] + H+ [cytosol]
   Genes: WP_019381314.1 or WP_019383156.1

41. L-glutamine transport via ABC system (GLNabc), EC 3.6.3.21
   ATP [cytosol] + H2O [cytosol] + L-Glutamine [extracellular space] => ADP [cytosol] + L-Glutamine [cytosol] + H+ [cytosol] + Phosphate [cytosol]
   Genes: WP_009331770.1 and WP_009331771.1 and WP_019383276.1

42. L-glutamate transport via ABC system (GLUabc), EC 3.6.3.21
   ATP [cytosol] + H2O [cytosol] + L-Glutamate [extracellular space] => ADP [cytosol] + L-Glutamate [cytosol] + H+ [cytosol] + Phosphate [cytosol]
   Genes: WP_009333161.1 and WP_009333162.1

43. L glutamate transport via proton symport  reversible (GLUt2r)
   L-Glutamate [extracellular space] + H+ [extracellular space] <=> L-Glutamate [cytosol] + H+ [cytosol]
   Genes: WP_009335337.1 or WP_019380928.1 or WP_019382662.1

44. Na+/glutamate symport (GLUt4)
   L-Glutamate [extracellular space] + Sodium [extracellular space] => L-Glutamate [cytosol] + Sodium [cytosol]
   Genes: WP_009331540.1 or WP_009335337.1

45. Glycerol 3 phosphate transport in via proton symport (GLY3Pt2)
   Glycerol 3-phosphate [extracellular space] + H+ [extracellular space] => Glycerol 3-phosphate [cytosol] + H+ [cytosol]
   Genes: WP_009330537.1

46. Glycine betaine transport via ABC system (GLYBabc)
   ATP [cytosol] + H2O [cytosol] + Glycine betaine [extracellular space] => ADP [cytosol] + Glycine betaine [cytosol] + H+ [cytosol] + Phosphate [cytosol]
   Genes: WP_019382020.1 and WP_019382021.1

47. Glycine betaine transport via proton symport, reversible (GLYBt2r)
   Glycine betaine [extracellular space] + H+ [extracellular space] <=> Glycine betaine [cytosol] + H+ [cytosol]
   Genes: WP_019381065.1 or WP_019382623.1

48. Glycerol-3-phosphate : phosphate antiporter (GLYC3Pt6)
   Phosphate [cytosol] + Glycerol 3-phosphate [extracellular space] => Glycerol 3-phosphate [cytosol] + Phosphate [extracellular space]
   Genes: WP_009330537.1

49. Hexadecanoate transport via proton symport (HDCAt2pp)
   H+ [periplasm] + Hexadecanoate (n-C16:0) [periplasm] => H+ [cytosol] + Hexadecanoate (n-C16:0) [cytosol]
   Genes: WP_019380606.1

50. Hexanesulfonate transport via ABC system (HEXSabc)
   ATP [cytosol] + H2O [cytosol] + Hexanesulfonate [extracellular space] => ADP [cytosol] + H+ [cytosol] + Phosphate [cytosol] + Hexanesulfonate [cytosol]

51. Mercury transport (HGt)
   Hg2+ [extracellular space] <=> Hg2+ [cytosol]
   Genes: WP_026041633.1

52. L histidine reversible transport via proton symport (HISt2r)
   H+ [extracellular space] + L-Histidine [extracellular space] <=> H+ [cytosol] + L-Histidine [cytosol]
   Genes: WP_019379959.1 or WP_019381282.1

53. Hydroquinone transport inout via proton symport (HQNt6)
   H+ [extracellular space] + Hydroquinone [extracellular space] <=> H+ [cytosol] + Hydroquinone [cytosol]

54. Indoleacetaldehyde transport  extracellular (ID3ACALDt)
   Indole 3 acetaldehyde [cytosol] <=> Indole 3 acetaldehyde [extracellular space]

55. L isoleucine reversible transport via proton symport (ILEt2r)
   H+ [extracellular space] + L-Isoleucine [extracellular space] <=> H+ [cytosol] + L-Isoleucine [cytosol]
   Genes: WP_009333679.1 or WP_019383057.1

56. Lactose transport via ABC system (import) (LCTSabc)
   ATP [cytosol] + H2O [cytosol] + Lactose [extracellular space] => ADP [cytosol] + H+ [cytosol] + Lactose [cytosol] + Phosphate [cytosol]
   Genes: WP_009331109.1 and WP_019381594.1 and WP_019381994.1

57. L leucine reversible transport via proton symport (LEUt2r)
   H+ [extracellular space] + L-Leucine [extracellular space] <=> H+ [cytosol] + L-Leucine [cytosol]
   Genes: WP_009333679.1 or WP_019383057.1

58. L lysine transport out via proton antiport reversible (LYSt3r)
   L-Lysine [cytosol] + H+ [extracellular space] => H+ [cytosol] + L-Lysine [extracellular space]
   Genes: WP_009332436.1 or WP_009333625.1

59. D malate transport in via proton symport (MAL_Dt2)
   H+ [extracellular space] + D-Malate [extracellular space] => H+ [cytosol] + D-Malate [cytosol]

60. Malate HNa lactate antiporter (MALt10)
   L-Lactate [cytosol] + Sodium [cytosol] + 2 H+ [extracellular space] + L-Malate [extracellular space] => 2 H+ [cytosol] + L-Malate [cytosol] + L-Lactate [extracellular space] + Sodium [extracellular space]
   Genes: WP_009331634.1

61. L malate reversible transport via proton symport (MALt2r)
   H+ [extracellular space] + L-Malate [extracellular space] <=> H+ [cytosol] + L-Malate [cytosol]
   Genes: WP_009335063.1

62. Malate transport via diffusion (periplasm to cytosol) (MALtpp)
   H+ [periplasm] + L-Malate [periplasm] <=> H+ [cytosol] + L-Malate [cytosol]

63. Na+/malate symporter (MALt5)
   L-Malate [extracellular space] + Sodium [extracellular space] => L-Malate [periplasm] + Sodium [periplasm]
   Genes: WP_019380630.1

64. Maltose transport via ABC system (MALTabc), EC 3.6.3.19
   ATP [cytosol] + H2O [cytosol] + Maltose [extracellular space] => ADP [cytosol] + H+ [cytosol] + Maltose [cytosol] + Phosphate [cytosol]
   Genes: WP_009331268.1 and WP_009331269.1 and WP_019381459.1

65. MALTHPabc
   ATP [cytosol] + H2O [cytosol] + Maltoheptaose [extracellular space] => ADP [cytosol] + H+ [cytosol] + Maltoheptaose [cytosol] + Phosphate [cytosol]

66. Maltose transport via PEP:Pyr PTS (MALTpts)
   Phosphoenolpyruvate [cytosol] + Maltose [extracellular space] => Maltose 6'-phosphate [cytosol] + Pyruvate [cytosol]

67. L-methionine transport via ABC system (METabc)
   ATP [cytosol] + H2O [cytosol] + L-Methionine [extracellular space] => ADP [cytosol] + H+ [cytosol] + L-Methionine [cytosol] + Phosphate [cytosol]
   Genes: (WP_009331735.1 and WP_009331736.1 and WP_009331737.1) or (WP_009331870.1 and WP_019383329.1 and WP_019383330.1)

68. L methionine S oxide transport via ABC system (METSabc)
   ATP [cytosol] + H2O [cytosol] + L Methionine S oxide [extracellular space] => ADP [cytosol] + H+ [cytosol] + Phosphate [cytosol] + L Methionine S oxide [cytosol]
   Genes: WP_009331735.1 and WP_009331736.1 and WP_009331737.1

69. L methionine R oxide transport via ABC system (METSRabc)
   ATP [cytosol] + H2O [cytosol] + L methionine R oxide [extracellular space] => ADP [cytosol] + H+ [cytosol] + Phosphate [cytosol] + L methionine R oxide [cytosol]
   Genes: WP_009331735.1 and WP_009331736.1 and WP_009331737.1

70. Magnesium transport in/out via permease (no H+) (MGt5)
   Magnesium [extracellular space] => Magnesium [cytosol]
   Genes: WP_009333583.1 or WP_009334954.1 or WP_019383345.1

71. Manganese transport via ABC system (MNabc), EC 3.6.3.35
   ATP [cytosol] + H2O [cytosol] + Mn2+ [extracellular space] => ADP [cytosol] + H+ [cytosol] + Mn2+ [cytosol] + Phosphate [cytosol]
   Genes: WP_019382086.1 or (WP_009332976.1 and WP_019382848.1)

72. Mannitol transport via PEP:Pyr PTS (MNLpts)
   Phosphoenolpyruvate [cytosol] + D-Mannitol [extracellular space] => D-Mannitol 1-phosphate [cytosol] + Pyruvate [cytosol]

73. Sodium proton antiporter (H:NA is 2) (NAt3_2)
   Sodium [cytosol] + 2 H+ [extracellular space] => 2 H+ [cytosol] + Sodium [extracellular space]
   Genes: WP_019380036.1

74. Ammonia ireversible transport (periplasm) (NH4tpp_1)
   H+ [periplasm] + Ammonium [periplasm] => H+ [cytosol] + Ammonium [cytosol]
   Genes: WP_019381575.1

75. Nitrite transport out via proton antiport (NO2t3)
   Nitrite [cytosol] + H+ [extracellular space] => H+ [cytosol] + Nitrite [extracellular space]
   Genes: WP_019381179.1

76. Octadecanoate transport via proton symport (OCDCAt2)
   H+ [extracellular space] + Octadecanoate (n-C18:0) [extracellular space] => H+ [cytosol] + Octadecanoate (n-C18:0) [cytosol]

77. PACt2r
   H+ [extracellular space] + Phenylacetic acid [extracellular space] <=> H+ [cytosol] + Phenylacetic acid [cytosol]

78. L phenylalanine reversible transport via proton symport (PHEt2r)
   H+ [extracellular space] + L-Phenylalanine [extracellular space] <=> H+ [cytosol] + L-Phenylalanine [cytosol]
   Genes: WP_019379959.1

79. Phosphate transport via ABC system (PIabc), EC 3.6.3.27
   ATP [cytosol] + H2O [cytosol] + Phosphate [extracellular space] => ADP [cytosol] + H+ [cytosol] + 2 Phosphate [cytosol]
   Genes: WP_009332961.1 and WP_009332962.1 and WP_009332964.1 and WP_019380400.1

80. Phosphate transport in/out via three Na+ symporter (PIt7)
   3 Sodium [extracellular space] + Phosphate [extracellular space] => 3 Sodium [cytosol] + Phosphate [cytosol]
   Genes: WP_009332969.1 or WP_019382862.1

81. L-proline transport via ABC system (PROabc)
   ATP [cytosol] + H2O [cytosol] + L-Proline [extracellular space] => ADP [cytosol] + H+ [cytosol] + Phosphate [cytosol] + L-Proline [cytosol]
   Genes: WP_019382020.1 and WP_019382021.1

82. Raffinose transport in via proton symport (RAFFINt2)
   H+ [extracellular space] + Raffinose [extracellular space] => H+ [cytosol] + Raffinose [cytosol]

83. Riboflavin transport in via proton symport (RIBFLVt2)
   H+ [extracellular space] + Riboflavin [extracellular space] => H+ [cytosol] + Riboflavin [cytosol]
   Genes: WP_009332794.1

84. Nicotinamide riboside transport into periplasm (RNAMtex)
   N Ribosylnicotinamide C11H15N2O5 [extracellular space] => N Ribosylnicotinamide C11H15N2O5 [periplasm]

85. Nicotinamide riboside transport (RNAMtpp)
   N Ribosylnicotinamide C11H15N2O5 [periplasm] => N Ribosylnicotinamide C11H15N2O5 [cytosol]
   Genes: WP_009330535.1

86. Salicin transport via PEP:Pyr PTS (SALCpts)
   Phosphoenolpyruvate [cytosol] + Salicin [extracellular space] => Pyruvate [cytosol] + Salicin 6-phosphate [cytosol]

87. L serine reversible transport via proton symport (SERt2r)
   H+ [extracellular space] + L-Serine [extracellular space] <=> H+ [cytosol] + L-Serine [cytosol]
   Genes: WP_019379959.1 or WP_019383523.1

88. Sulfate transport in via proton symport (SO4t2)
   H+ [extracellular space] + Sulfate [extracellular space] => H+ [cytosol] + Sulfate [cytosol]
   Genes: WP_009336305.1 or WP_019381238.1 or WP_019382735.1

89. Spermidine transport via ABC system (SPMDabc), EC 3.6.3.31
   ATP [cytosol] + H2O [cytosol] + Spermidine [extracellular space] => ADP [cytosol] + H+ [cytosol] + Phosphate [cytosol] + Spermidine [cytosol]
   Genes: WP_009334505.1 and WP_009334506.1 and WP_009334508.1 and WP_019379810.1

90. Sulfur diffusion (St)
   Sulfur [extracellular space] <=> Sulfur [cytosol]
   Genes: none (spontaneous)

91. Sucrose transport via PEP:Pyr PTS (SUCpts)
   Phosphoenolpyruvate [cytosol] + Sucrose [extracellular space] => Pyruvate [cytosol] + Sucrose 6-phosphate [cytosol]
   Genes: WP_019382201.1 or (WP_009331019.1 and WP_009331020.1 and WP_019382201.1) or (WP_009331019.1 and WP_009331020.1 and WP_019383319.1)

92. Tartrate/succinate antiporter (TARTRt7)
   Succinate [cytosol] + L-tartrate [extracellular space] <=> L-tartrate [cytosol] + Succinate [extracellular space]

93. Thymidine transport in via proton symport (THMDt2)
   H+ [extracellular space] + Thymidine [extracellular space] => H+ [cytosol] + Thymidine [cytosol]
   Genes: WP_009331096.1

94. Trehalose transport via PEP:Pyr PTS (TREpts), EC 2.7.1.69
   Phosphoenolpyruvate [cytosol] + Trehalose [extracellular space] => Pyruvate [cytosol] + Alpha,alpha'-Trehalose 6-phosphate [cytosol]
   Genes: WP_009331019.1 and WP_009331020.1 and WP_019381599.1

95. L tryptophan reversible transport via proton symport (TRPt2r)
   H+ [extracellular space] + L-Tryptophan [extracellular space] <=> H+ [cytosol] + L-Tryptophan [cytosol]
   Genes: WP_009331427.1 or WP_019379959.1

96. L tyrosine reversible transport via proton symport (TYRt2r)
   H+ [extracellular space] + L-Tyrosine [extracellular space] <=> H+ [cytosol] + L-Tyrosine [cytosol]
   Genes: WP_019379959.1

97. Uracil transport in via proton symport (URAt2)
   H+ [extracellular space] + Uracil [extracellular space] => H+ [cytosol] + Uracil [cytosol]
   Genes: WP_009330833.1

98. Urate permease (URATEt_1)
   H+ [extracellular space] + Urate [extracellular space] <=> H+ [cytosol] + Urate [cytosol]
   Genes: WP_009332676.1

99. L valine reversible transport via proton symport (VALt2r)
   H+ [extracellular space] + L-Valine [extracellular space] <=> H+ [cytosol] + L-Valine [cytosol]
   Genes: WP_009333679.1 or WP_019383057.1

100. Xanthine transport in via proton symport (XANt2)
   H+ [extracellular space] + Xanthine [extracellular space] => H+ [cytosol] + Xanthine [cytosol]
   Genes: WP_009332676.1

101. D-xylose transport via ABC system (XYLabc)
   ATP [cytosol] + H2O [cytosol] + D-Xylose [extracellular space] => ADP [cytosol] + H+ [cytosol] + Phosphate [cytosol] + D-Xylose [cytosol]
   Genes: WP_019380229.1 and WP_019380230.1 and WP_019380234.1

102. D-xylose transport in via proton symport (XYLt2)
   H+ [extracellular space] + D-Xylose [extracellular space] => H+ [cytosol] + D-Xylose [cytosol]
   Genes: WP_019382178.1 or WP_026041671.1

103. Calcium efflux  via ABC system (CA2abc1), EC 3.6.3, 3.6.3.8
   ATP [cytosol] + Calcium [cytosol] + H2O [cytosol] => ADP [cytosol] + H+ [cytosol] + Phosphate [cytosol] + Calcium [extracellular space]
   Genes: WP_019381730.1

104. Calcium transport inout via proton antiporter (CAt4)
   Calcium [cytosol] + H+ [extracellular space] <=> H+ [cytosol] + Calcium [extracellular space]
   Genes: WP_019382403.1

105. Citrate transport in via Ca complex (CITt14)
   Calcium [extracellular space] + Citrate [extracellular space] + H+ [extracellular space] => Calcium [cytosol] + Citrate [cytosol] + H+ [cytosol]
   Genes: WP_009335251.1

106. Cadminum transport out via antiport (CD2t4)
   Cadmium [cytosol] + H+ [extracellular space] + Potassium [extracellular space] => H+ [cytosol] + Potassium [cytosol] + Cadmium [extracellular space]
   Genes: WP_009331491.1

107. NAKtr
   Potassium [cytosol] + Sodium [extracellular space] => Sodium [cytosol] + Potassium [extracellular space]
   Genes: WP_019381370.1

108. Potassium transport via uniport (facilitated diffusion) (Kt1)
   Potassium [extracellular space] => Potassium [cytosol]
   Genes: WP_019383172.1

109. Zinc transport out via antiport (ZN2t4)
   Zinc [cytosol] + H+ [extracellular space] + Potassium [extracellular space] => H+ [cytosol] + Potassium [cytosol] + Zinc [extracellular space]
   Genes: WP_009331491.1

110. Zinc transport via ABC system (ZNabc), EC 3.6.3.5
   ATP [cytosol] + H2O [cytosol] + Zinc [extracellular space] => ADP [cytosol] + H+ [cytosol] + Phosphate [cytosol] + Zinc [cytosol]
   Genes: WP_019382086.1 or (WP_009332976.1 and WP_019382848.1)